Target: Emd
Organism: Mus musculus (translated from human by orthology)
Evidence: text mining, prediction, high-throughput screens or automatic expansion of pathway diagrams; not curated as such by hand
Identifier: O08579
Protein name: Emerin

Text-mined or predicted regulation:
Egf (Pro-epidermal growth factor) acts on Emd [BEL-Large-Corpus; PMID 17081983]
Erbb2 (Receptor tyrosine-protein kinase erbB-2) acts on Emd [REACH; PMID 24365856]
Hck (Tyrosine-protein kinase HCK) acts on Emd [NetworKIN; PMID 17570479]
Nr4a3 (Nuclear receptor subfamily 4 group A member 3) induces transcription of Emd [ExTRI; PMID 15485921]
Nrg1 induces transcription of Emd [ExTRI; PMID 15485921]
Transcription factors without a cited paper, each regulates transcription of Emd: Ctcf, E2f4, Egr1, Ets1, Fos, Prdm14, Spi1 [PAZAR, DoRothEA confidence D]; Znf639 [ReMap, DoRothEA confidence D]
Phosphorylation at Ser59 by Egf [BEL-Large-Corpus; PMID 17081983]
Phosphorylation at Tyr60 by Erbb2 [REACH; PMID 24365856]
Phosphorylation at Tyr75 by Erbb2 [REACH; PMID 24365856]
Phosphorylation at Ser88 by Egf [BEL-Large-Corpus; PMID 17081983]
Phosphorylation at Tyr96 by Erbb2 [REACH; PMID 24365856]; Hck [KEA; PMID 17570479]
Phosphorylation at Tyr167 by Erbb2 [REACH; PMID 24365856]